# Pinene, camphor and geraniol degradation - Azospira oryzae
KEGG pathway dsu00907
Organism: Azospira oryzae (Prokaryotes > Bacteria > Betaproteobacteria > Azospira)
The steps and any description are KEGG's general ones. This genome's genes are matched to them by orthology.
Class: Metabolism > Metabolism of terpenoids and polyketides

Reactions:
- 3-Hydroxy-3-(4-methylpent-3-en-1-yl)glutaryl-CoA => 7-Methyl-3-oxo-6-octenoyl-CoA. 3-Hydroxy-3-(4-methylpent-3-en-1-yl)glutaryl-CoA <=> 7-Methyl-3-oxo-6-octenoyl-CoA + Acetate (R08090, EC 4.1.3.4). Catalysed by hydroxymethylglutaryl-CoA lyase: Dsui_0984.
- 7-Methyl-3-oxo-6-octenoyl-CoA => 5-Methylhex-4-enoyl-CoA. 7-Methyl-3-oxo-6-octenoyl-CoA + CoA <=> 5-Methylhex-4-enoyl-CoA + Acetyl-CoA (R08091, EC 2.3.1.16). Catalysed by acetyl-CoA acyltransferase: Dsui_0317.
- (2E)-5-Methylhexa-2,4-dienoyl-CoA => 3-Hydroxy-5-methylhex-4-enoyl-CoA. (2E)-5-Methylhexa-2,4-dienoyl-CoA + H2O <=> 3-Hydroxy-5-methylhex-4-enoyl-CoA (R08093, EC 4.2.1.17). Catalysed by enoyl-CoA hydratase: Dsui_1378; 3-hydroxyacyl-CoA dehydrogenase / enoyl-CoA hydratase / 3-hydroxybutyryl-CoA epimerase: Dsui_0323.
- 3-Hydroxy-5-methylhex-4-enoyl-CoA => 5-Methyl-3-oxo-4-hexenoyl-CoA. 3-Hydroxy-5-methylhex-4-enoyl-CoA + NAD+ <=> 5-Methyl-3-oxo-4-hexenoyl-CoA + NADH + H+ (R08094, EC 1.1.1.35). Catalysed by 3-hydroxyacyl-CoA dehydrogenase / enoyl-CoA hydratase / 3-hydroxybutyryl-CoA epimerase: Dsui_0323.
- 5-Methyl-3-oxo-4-hexenoyl-CoA => 3-Methylcrotonyl-CoA. 5-Methyl-3-oxo-4-hexenoyl-CoA + CoA <=> 3-Methylcrotonyl-CoA + Acetyl-CoA (R08095, EC 2.3.1.16). Catalysed by acetyl-CoA acyltransferase: Dsui_0317.
- cis-2-Methyl-5-isopropylhexa-2,5-dienoyl-CoA => 3-Hydroxy-2,6-dimethyl-5-methylene-heptanoyl-CoA. cis-2-Methyl-5-isopropylhexa-2,5-dienoyl-CoA + H2O <=> 3-Hydroxy-2,6-dimethyl-5-methylene-heptanoyl-CoA (R06411, EC 4.2.1.17). Catalysed by enoyl-CoA hydratase: Dsui_1378; 3-hydroxyacyl-CoA dehydrogenase / enoyl-CoA hydratase / 3-hydroxybutyryl-CoA epimerase: Dsui_0323.
- trans-2-Methyl-5-isopropylhexa-2,5-dienoyl-CoA => 3-Hydroxy-2,6-dimethyl-5-methylene-heptanoyl-CoA. trans-2-Methyl-5-isopropylhexa-2,5-dienoyl-CoA + H2O <=> 3-Hydroxy-2,6-dimethyl-5-methylene-heptanoyl-CoA (R06412, EC 4.2.1.17). Catalysed by enoyl-CoA hydratase: Dsui_1378; 3-hydroxyacyl-CoA dehydrogenase / enoyl-CoA hydratase / 3-hydroxybutyryl-CoA epimerase: Dsui_0323.
